DNA replication in Thermosulfurimonas dismutans

Class: Genetic information processing. Proteins placed by automatic annotation (unreviewed entries).

Member: ribonucleoside-diphosphate reductase (EC 1.17.4.1). Genes: TDIS_1124 (A0A179D450)
  a 2'-deoxyribonucleoside 5'-diphosphate + [thioredoxin]-disulfide + H2O = a ribonucleoside 5'-diphosphate + [thioredoxin]-dithiol [RHEA:23252]
